Organism: Acidaminococcus fermentans DSM 20731
Category: Metabolite Pathway / Metabolic
Propagated by homology from SMP0000992

Description:
The biosynthesis of threonine starts with L-aspartic acid being phosphorylated by an ATP driven Aspartate kinase resulting in an a release of an ADP and an L-aspartyl-4-phosphate. This compound interacts with a hydrogen ion through an NADPH driven aspartate semialdehyde dehydrogenase resulting in the release of a phosphate, an NADP and a L-aspartate-semialdehyde.The latter compound interacts with a hydrogen ion through a NADPH driven aspartate kinase / homoserine dehydrogenase resulting in the release of an NADP and a L-homoserine. L-homoserine is phosphorylated through an ATP driven homoserine kinase resulting in the release of an ADP, a hydrogen ion and a O-phosphohomoserine. The latter compound then interacts with a water molecule threonine synthase resulting in the release of a phosphate and an L-threonine.

Compounds and other labels in the diagram:
Adenosine diphosphate; Adenosine triphosphate; Aspartate; Hydrogen Ion; L-2,3-Dihydrodipicolinate; L-Aspartate-semialdehyde; L-Aspartic acid; L-Aspartyl-4-phosphate; L-Homoserine; L-Threonine; NADP; NADPH; O-Phosphohomoserine; Phosphate; Pyruvic acid; Water

Pathway: Secondary Metabolites: Threonine Biosynthesis from Aspartate (SMP0443518)